A KEGG organism pathway
Organism: Cronobacter muytjensii (Prokaryotes > Bacteria > Enterobacteria > Cronobacter)
Projected from a reference pathway through KEGG orthologs, so not all of it need apply to this organism.

[Reaction sequence 1]
Step 1: L-Glutamine => Carbamoyl phosphate. 2 ATP + L-Glutamine + HCO3- + H2O <=> 2 ADP + Orthophosphate + L-Glutamate + Carbamoyl phosphate (R00575, EC 6.3.5.5). Catalysed by carbamoyl-phosphate synthase large subunit: carB (AFK63_15210); carbamoyl-phosphate synthase small subunit: AFK63_15215.
Step 2: Carbamoyl phosphate => N-Carbamoyl-L-aspartate. Carbamoyl phosphate + L-Aspartate <=> Orthophosphate + N-Carbamoyl-L-aspartate (R01397, EC 2.1.3.2). Catalysed by aspartate carbamoyltransferase catalytic subunit: AFK63_15995; aspartate carbamoyltransferase regulatory subunit: AFK63_16000.
Step 3: N-Carbamoyl-L-aspartate <=> (S)-Dihydroorotate. (S)-Dihydroorotate + H2O <=> N-Carbamoyl-L-aspartate (R01993, EC 3.5.2.3). Catalysed by dihydroorotase: AFK63_01530, AFK63_11085.
Step 4: (S)-Dihydroorotate <=> Orotate. (S)-Dihydroorotate + Quinone <=> Orotate + Hydroquinone (R01868, EC 1.3.5.2). Catalysed by dihydroorotate dehydrogenase: AFK63_11485.
Step 5: Orotate + 5-Phospho-alpha-D-ribose 1-diphosphate <=> Orotidine 5'-phosphate. Orotidine 5'-phosphate + Diphosphate <=> Orotate + 5-Phospho-alpha-D-ribose 1-diphosphate (R01870, EC 2.4.2.10). Catalysed by orotate phosphoribosyltransferase: pyrE (AFK63_18880).
Step 6: Orotidine 5'-phosphate => UMP. Orotidine 5'-phosphate <=> UMP + CO2 (R00965, EC 4.1.1.23). Catalysed by orotidine-5'-phosphate decarboxylase: AFK63_07625.

[Reaction sequence 2]
Step 1: UDP => dUDP. dUDP + Thioredoxin disulfide + H2O <=> Thioredoxin + UDP (R02018, EC 1.17.4.1). Catalysed by ribonucleoside-diphosphate reductase alpha chain: AFK63_03055, AFK63_04780; ribonucleoside-diphosphate reductase beta chain: AFK63_03050, AFK63_04775.
Step 2: dUDP <=> dUTP. ATP + dUDP <=> ADP + dUTP (R02331, EC 2.7.4.6). Catalysed by nucleoside-diphosphate kinase: AFK63_03605.
Step 3: dUTP => dUMP. dUTP + H2O <=> dUMP + Diphosphate (R02100, EC 3.6.1.23). Catalysed by dUTP diphosphatase: AFK63_18890.
Step 4: dUMP => dTMP. dUMP + 5,10-Methylenetetrahydrofolate <=> Dihydrofolate + dTMP (R02101, EC 2.1.1.45). Catalysed by thymidylate synthase: AFK63_02565.
Step 5: dTMP => dTDP. ATP + dTMP <=> ADP + dTDP (R02094, EC 2.7.4.9). Catalysed by dTMP kinase: AFK63_10895.
Step 6: dTDP <=> dTTP. ATP + dTDP <=> ADP + dTTP (R02093, EC 2.7.4.6). Catalysed by nucleoside-diphosphate kinase: AFK63_03605.

[Reaction sequence 3]
Step 1: UMP <=> UDP. ATP + UMP <=> ADP + UDP (R00158, EC 2.7.4.22). Catalysed by uridylate kinase: AFK63_14610.
Step 2: UDP <=> UTP. ATP + UDP <=> ADP + UTP (R00156, EC 2.7.4.6). Catalysed by nucleoside-diphosphate kinase: AFK63_03605.
Step 3: UTP => CTP. ATP + UTP + Ammonia <=> ADP + Orthophosphate + CTP (R00571, EC 6.3.4.2). Catalysed by CTP synthase: pyrG (AFK63_02730). Alternatively: ATP + UTP + L-Glutamine + H2O <=> ADP + Orthophosphate + CTP + L-Glutamate (R00573, EC 6.3.4.2). Catalysed by CTP synthase: pyrG.
Step 4: CTP <=> CDP. ATP + CDP <=> ADP + CTP (R00570, EC 2.7.4.6). Catalysed by nucleoside-diphosphate kinase: AFK63_03605.

[Reaction sequence 4]
Step 1: Uracil => (Z)-3-Ureidoacrylate peracid. Uracil + Reduced FMN + Oxygen <=> (Z)-3-Ureidoacrylate peracid + FMN (R09936, EC 1.14.99.46). Catalysed by pyrimidine oxygenase: AFK63_11270; flavin reductase: AFK63_11295.
Step 2: (Z)-3-Ureidoacrylate peracid => (Z)-3-Peroxyaminoacrylate. (Z)-3-Ureidoacrylate peracid + H2O <=> (Z)-3-Peroxyaminoacrylate + Carbamate (R09947, EC 3.5.1.110). Catalysed by ureidoacrylate peracid hydrolase: AFK63_11275.
Step 3: (Z)-3-Peroxyaminoacrylate <=> Aminoacrylate (R09982). Catalysed by aminoacrylate peracid reductase: AFK63_11280.
Step 4: Aminoacrylate => 3-Oxopropanoate. Aminoacrylate + H2O <=> 3-Oxopropanoate + Ammonia (R09983, EC 3.5.1.-). Catalysed by aminoacrylate hydrolase: AFK63_11285.
Step 5: 3-Oxopropanoate => 3-Hydroxypropanoate. 3-Hydroxypropanoate + NADP+ <=> 3-Oxopropanoate + NADPH + H+ (R09289, EC 1.1.1.-). Catalysed by 3-hydroxypropanoate dehydrogenase: AFK63_11290; 3-hydroxy acid dehydrogenase / malonic semialdehyde reductase: AFK63_08555.

[Reaction sequence 5]
Step 1: ADP => dADP. dADP + Thioredoxin disulfide + H2O <=> Thioredoxin + ADP (R02017, EC 1.17.4.1). Catalysed by ribonucleoside-diphosphate reductase alpha chain: AFK63_03055, AFK63_04780; ribonucleoside-diphosphate reductase beta chain: AFK63_03050, AFK63_04775.
Step 2: dADP => dATP. ATP + dADP <=> ADP + dATP (R01137, EC 2.7.4.6). Catalysed by nucleoside-diphosphate kinase: AFK63_03605.
Step 3: New starting compound: GDP => dGDP. dGDP + Thioredoxin disulfide + H2O <=> GDP + Thioredoxin (R02019, EC 1.17.4.1). Catalysed by ribonucleoside-diphosphate reductase alpha chain: AFK63_03055, AFK63_04780; ribonucleoside-diphosphate reductase beta chain: AFK63_03050, AFK63_04775.
Step 4: dGDP => dGTP. ATP + dGDP <=> ADP + dGTP (R01857, EC 2.7.4.6). Catalysed by nucleoside-diphosphate kinase: AFK63_03605.
Step 5: New starting compound: CDP => dCDP. dCDP + Thioredoxin disulfide + H2O <=> Thioredoxin + CDP (R02024, EC 1.17.4.1). Catalysed by ribonucleoside-diphosphate reductase alpha chain: AFK63_03055, AFK63_04780; ribonucleoside-diphosphate reductase beta chain: AFK63_03050, AFK63_04775.
Step 6: dCDP <=> dCTP. ATP + dCDP <=> ADP + dCTP (R02326, EC 2.7.4.6). Catalysed by nucleoside-diphosphate kinase: AFK63_03605.
Step 7: New starting compound: UDP => dUDP. Reaction R02018 (AFK63_03055, AFK63_04780, AFK63_03050, AFK63_04775), as in step 1 of reaction sequence 2.
Step 8: dUDP <=> dUTP. Reaction R02331 (AFK63_03605), as in step 2 of reaction sequence 2.

[Further reactions]
- Uracil => UMP. UMP + Diphosphate <=> Uracil + 5-Phospho-alpha-D-ribose 1-diphosphate (R00966, EC 2.4.2.9). Catalysed by uracil phosphoribosyltransferase: upp (AFK63_03750).
- UMP => Uridine. UMP + H2O <=> Uridine + Orthophosphate (R00963, EC 3.1.3.5, 3.1.3.-). Catalysed by 5'-nucleotidase: AFK63_12740; 5'/3'-nucleotidase: surE (AFK63_02835); pyrimidine 5'-nucleotidase: AFK63_15550; 5'-nucleotidase / UDP-sugar diphosphatase: ushA (AFK63_13265).
- Uridine => UMP. ATP + Uridine <=> ADP + UMP (R00964, EC 2.7.1.48). Catalysed by uridine kinase: AFK63_05335.
- UMP => Uracil. UMP + H2O <=> Uracil + D-Ribose 5-phosphate (R12955, EC 3.2.2.10). Catalysed by pyrimidine/purine-5'-nucleotide nucleosidase: AFK63_02680.
- Uridine => UMP. UTP + Uridine <=> UDP + UMP (R00967). Catalysed by uridine kinase: AFK63_05335.
- Uridine => UMP. GTP + Uridine <=> GDP + UMP (R00968, EC 2.7.1.48). Catalysed by uridine kinase: AFK63_05335.
- Uridine => UMP. ITP + Uridine <=> IDP + UMP (R00970). Catalysed by uridine kinase: AFK63_05335.
- Uridine => Uracil. Uridine + H2O <=> Uracil + D-Ribose (R01080, EC 3.2.2.3, 3.2.2.8). Catalysed by non-specific riboncleoside hydrolase: AFK63_15235.
- Uridine <=> Uracil. Uridine + Orthophosphate <=> Uracil + alpha-D-Ribose 1-phosphate (R01876, EC 2.4.2.2, 2.4.2.3). Catalysed by uridine phosphorylase: AFK63_17150; purine/pyrimidine-nucleoside phosphorylase: AFK63_13795.
- Uridine => UMP. dGTP + Uridine <=> dGDP + UMP (R01880). Catalysed by uridine kinase: AFK63_05335.
- Uridine => UMP. dTTP + Uridine <=> dTDP + UMP (R02097). Catalysed by uridine kinase: AFK63_05335.
- Uridine => UMP. dCTP + Uridine <=> dCDP + UMP (R02327). Catalysed by uridine kinase: AFK63_05335.
- Uridine => UMP. dUTP + Uridine <=> dUDP + UMP (R02332). Catalysed by uridine kinase: AFK63_05335.
- dUMP => dUDP. ATP + dUMP <=> ADP + dUDP (R02098, EC 2.7.4.9). Catalysed by dTMP kinase: AFK63_10895.
- dUMP => Deoxyuridine. dUMP + H2O <=> Deoxyuridine + Orthophosphate (R02102, EC 3.1.3.5, 3.1.3.89, 3.1.3.-). Catalysed by 5'-nucleotidase: AFK63_12740; 5'/3'-nucleotidase: surE; 5'-deoxynucleotidase: AFK63_04595; pyrimidine 5'-nucleotidase: AFK63_15550; 5'-nucleotidase / UDP-sugar diphosphatase: ushA.
- Deoxyuridine => dUMP. ATP + Deoxyuridine <=> ADP + dUMP (R02099, EC 2.7.1.21). Catalysed by thymidine kinase: AFK63_07425.
- Deoxyuridine <=> Uracil. Deoxyuridine + Orthophosphate <=> Uracil + 2-Deoxy-D-ribose 1-phosphate (R02484, EC 2.4.2.3, 2.4.2.4). Catalysed by uridine phosphorylase: AFK63_17150; thymidine phosphorylase: AFK63_15515.
- dTMP => Thymidine. dTMP + H2O <=> Thymidine + Orthophosphate (R01569, EC 3.1.3.5, 3.1.3.89, 3.1.3.-). Catalysed by 5'-nucleotidase: AFK63_12740; 5'/3'-nucleotidase: surE; 5'-deoxynucleotidase: AFK63_04595; pyrimidine 5'-nucleotidase: AFK63_15550; 5'-nucleotidase / UDP-sugar diphosphatase: ushA.
- Thymidine => dTMP. ATP + Thymidine <=> ADP + dTMP (R01567, EC 2.7.1.21). Catalysed by thymidine kinase: AFK63_07425.
- dTMP => Thymine. dTMP + H2O <=> Thymine + 2-Deoxy-D-ribose 1-phosphate (R12956, EC 3.2.2.10). Catalysed by pyrimidine/purine-5'-nucleotide nucleosidase: AFK63_02680.
- Thymidine <=> Thymine + 2-Deoxy-D-ribose 1-phosphate. Thymidine + Orthophosphate <=> Thymine + 2-Deoxy-D-ribose 1-phosphate (R01570, EC 2.4.2.2, 2.4.2.4). Catalysed by thymidine phosphorylase: AFK63_15515; purine/pyrimidine-nucleoside phosphorylase: AFK63_13795.
- dTTP => dTMP. dTTP + H2O <=> dTMP + Diphosphate (R11323, EC 3.6.1.9, 3.6.1.-). Catalysed by nucleoside triphosphate diphosphatase: mazG (AFK63_02725); nucleoside triphosphate pyrophosphatase: AFK63_16700.
- Ureidoacrylate => Aminoacrylate + Carbamate. Ureidoacrylate + H2O <=> Aminoacrylate + Carbamate (R09980, EC 3.5.1.110). Catalysed by ureidoacrylate peracid hydrolase: AFK63_11275.
- UTP => UMP. UTP + H2O <=> UMP + Diphosphate (R00662, EC 3.6.1.9, 3.6.1.-). Catalysed by nucleoside triphosphate diphosphatase: mazG; nucleoside triphosphate pyrophosphatase: AFK63_16700; UTP pyrophosphatase: AFK63_16060.
- UTP => dUTP. UTP + Formate <=> dUTP + CO2 + H2O (R11635, EC 1.1.98.6). Catalysed by ribonucleoside-triphosphate reductase (formate): AFK63_01555.
- CTP => CMP. CTP + H2O <=> CMP + Diphosphate (R00515, EC 3.6.1.65, 3.6.1.9, 3.6.1.-). Catalysed by nucleoside triphosphate diphosphatase: mazG; nucleoside triphosphate pyrophosphatase: AFK63_16700; (d)CTP diphosphatase: AFK63_10210.
- CMP => Cytosine. CMP + H2O <=> Cytosine + D-Ribose 5-phosphate (R00510, EC 3.2.2.10). Catalysed by pyrimidine/purine-5'-nucleotide nucleosidase: AFK63_02680.
- Cytosine => Uracil. Cytosine + H2O <=> Uracil + Ammonia (R00974, EC 3.5.4.1). Catalysed by cytosine/creatinine deaminase: AFK63_15680.
- Cytosine <=> Cytidine. Cytidine + Orthophosphate <=> Cytosine + alpha-D-Ribose 1-phosphate (R02296, EC 2.4.2.2). Catalysed by purine/pyrimidine-nucleoside phosphorylase: AFK63_13795.
- Cytidine => CMP. ATP + Cytidine <=> ADP + CMP (R00513, EC 2.7.1.48). Catalysed by uridine kinase: AFK63_05335.
- CMP => Cytidine. CMP + H2O <=> Cytidine + Orthophosphate (R00511, EC 3.1.3.5, 3.1.3.-). Catalysed by 5'-nucleotidase: AFK63_12740; 5'/3'-nucleotidase: surE; pyrimidine 5'-nucleotidase: AFK63_15550; 5'-nucleotidase / UDP-sugar diphosphatase: ushA.
- Cytidine => CMP. UTP + Cytidine <=> UDP + CMP (R00516). Catalysed by uridine kinase: AFK63_05335.
- CMP <=> CDP. ATP + CMP <=> ADP + CDP (R00512, EC 2.7.4.25). Catalysed by CMP/dCMP kinase: cmk (AFK63_11635).
- dCTP => dCMP. dCTP + H2O <=> dCMP + Diphosphate (R01668, EC 3.6.1.65). Catalysed by (d)CTP diphosphatase: AFK63_10210.
- dCMP => Deoxycytidine. dCMP + H2O <=> Deoxycytidine + Orthophosphate (R01664, EC 3.1.3.5, 3.1.3.89, 3.1.3.-). Catalysed by 5'-nucleotidase: AFK63_12740; 5'/3'-nucleotidase: surE; 5'-deoxynucleotidase: AFK63_04595; pyrimidine 5'-nucleotidase: AFK63_15550; 5'-nucleotidase / UDP-sugar diphosphatase: ushA.
- dCMP <=> dCDP. ATP + dCMP <=> ADP + dCDP (R01665, EC 2.7.4.25). Catalysed by CMP/dCMP kinase: cmk.
- 2'-Deoxy-5-hydroxymethylcytidine-5'-diphosphate => 2'-Deoxy-5-hydroxymethylcytidine-5'-triphosphate. 2'-Deoxy-5-hydroxymethylcytidine-5'-diphosphate + ATP <=> 2'-Deoxy-5-hydroxymethylcytidine-5'-triphosphate + ADP (R00139, EC 2.7.4.6). Catalysed by nucleoside-diphosphate kinase: AFK63_03605.
- Deoxycytidine => Deoxyuridine. Deoxycytidine + H2O <=> Deoxyuridine + Ammonia (R02485, EC 3.5.4.5). Catalysed by cytidine deaminase: AFK63_05100.
- dCTP => dUTP. dCTP + H2O <=> dUTP + Ammonia (R02325, EC 3.5.4.13). Catalysed by dCTP deaminase: AFK63_05340.
- Cytidine => CMP. GTP + Cytidine <=> GDP + CMP (R00517, EC 2.7.1.48). Catalysed by uridine kinase: AFK63_05335.
- Cytidine => CMP. dATP + Cytidine <=> dADP + CMP (R01548). Catalysed by uridine kinase: AFK63_05335.
- Cytidine => Uridine. Cytidine + H2O <=> Uridine + Ammonia (R01878, EC 3.5.4.5). Catalysed by cytidine deaminase: AFK63_05100.
- Cytidine => CMP. dGTP + Cytidine <=> dGDP + CMP (R02091). Catalysed by uridine kinase: AFK63_05335.
- Cytidine => Cytosine. Cytidine + H2O <=> Cytosine + D-Ribose (R02137, EC 3.2.2.8). Catalysed by non-specific riboncleoside hydrolase: AFK63_15235.
- Cytidine => CMP. dCTP + Cytidine <=> dCDP + CMP (R02371). Catalysed by uridine kinase: AFK63_05335.
- Cytidine => CMP. dUTP + Cytidine <=> dUDP + CMP (R02372). Catalysed by uridine kinase: AFK63_05335.
- CTP => dCTP. CTP + Formate <=> dCTP + CO2 + H2O (R11636, EC 1.1.98.6). Catalysed by ribonucleoside-triphosphate reductase (formate): AFK63_01555.
- 5-Methylcytosine => Thymine. 5-Methylcytosine + H2O <=> Thymine + Ammonia (R01411, EC 3.5.4.1). Catalysed by cytosine/creatinine deaminase: AFK63_15680.
- 2',3'-Cyclic UMP => 3'-UMP. 2',3'-Cyclic UMP + H2O <=> 3'-UMP (R03538, EC 3.1.4.16). Catalysed by 2',3'-cyclic-nucleotide 2'-phosphodiesterase / 3'-nucleotidase: cpdB (AFK63_01345).
- 3'-UMP => Uridine. 3'-UMP + H2O <=> Uridine + Orthophosphate (R01877, EC 3.1.3.6). Catalysed by 2',3'-cyclic-nucleotide 2'-phosphodiesterase / 3'-nucleotidase: cpdB; 5'/3'-nucleotidase: surE.
- 2',3'-Cyclic CMP => 3'-CMP. 2',3'-Cyclic CMP + H2O <=> 3'-CMP (R03929, EC 3.1.4.16). Catalysed by 2',3'-cyclic-nucleotide 2'-phosphodiesterase / 3'-nucleotidase: cpdB.
- 3'-CMP => Cytidine. 3'-CMP + H2O <=> Cytidine + Orthophosphate (R02370, EC 3.1.3.6). Catalysed by 2',3'-cyclic-nucleotide 2'-phosphodiesterase / 3'-nucleotidase: cpdB; 5'/3'-nucleotidase: surE.

Name of this pathway: Pyrimidine metabolism - Cronobacter muytjensii
KEGG pathway cmw00240
Class: Metabolism > Nucleotide metabolism

[Modules complete in this genome]
- De novo pyrimidine biosynthesis, glutamine (+ PRPP) => UMP (M00051)
- Pyrimidine ribonucleotide biosynthesis, UMP => UDP/UTP,CDP/CTP (M00052)
- Deoxyribonucleotide biosynthesis, ADP/GDP/CDP/UDP => dATP/dGTP/dCTP/dUTP (M00053)
- Pyrimidine deoxyribonucleotide biosynthesis, UDP => dTTP (M00938)
- Pyrimidine degradation, uracil => 3-hydroxypropanoate (M00939)
